O-Antigen nucleotide sugar biosynthesis - Pseudomonas fitomaticsae
KEGG pathway pfit00541
Organism: Pseudomonas fitomaticsae (Prokaryotes > Bacteria > other Gammaproteobacteria > Pseudomonas)
The steps and any description are KEGG's general ones. This genome's genes are matched to them by orthology.
Class: Metabolism > Glycan biosynthesis and metabolism

## Und-P-alpha-L-Ara4N biosynthesis, UDP-Glc => UDP-L-Ara4FN => Und-P-alpha-L-Ara4N (module M00761, complete in this genome)
1. UDP-glucose => UDP-glucuronate. UDP-glucose + H2O + 2 NAD+ <=> UDP-glucuronate + 2 NADH + 2 H+ (R00286, EC 1.1.1.22). Catalysed by UDPglucose 6-dehydrogenase: KJY40_11955, KJY40_15525.
2. UDP-glucuronate => UDP-L-Ara4O. UDP-glucuronate + NAD+ <=> UDP-L-Ara4O + CO2 + NADH + H+ (R07658, EC 1.1.1.305). Catalysed by UDP-4-amino-4-deoxy-L-arabinose formyltransferase / UDP-glucuronic acid dehydrogenase (UDP-4-keto-hexauronic acid decarboxylating): arnA (KJY40_15500).
3. UDP-L-Ara4O => UDP-L-Ara4N. UDP-L-Ara4O + L-Glutamate <=> UDP-L-Ara4N + 2-Oxoglutarate (R07659, EC 2.6.1.87). Catalysed by UDP-4-amino-4-deoxy-L-arabinose-oxoglutarate aminotransferase: arnB (KJY40_15490).
4. UDP-L-Ara4N => UDP-L-Ara4FN. 10-Formyltetrahydrofolate + UDP-L-Ara4N <=> Tetrahydrofolate + UDP-L-Ara4FN (R07660, EC 2.1.2.13). Catalysed by UDP-4-amino-4-deoxy-L-arabinose formyltransferase / UDP-glucuronic acid dehydrogenase (UDP-4-keto-hexauronic acid decarboxylating): arnA.
5. UDP-L-Ara4FN => Undecaprenyl phosphate alpha-L-Ara4FN. UDP-L-Ara4FN + di-trans,poly-cis-Undecaprenyl phosphate <=> Undecaprenyl phosphate alpha-L-Ara4FN + UDP (R07661, EC 2.4.2.53). Catalysed by undecaprenyl-phosphate 4-deoxy-4-formamido-L-arabinose transferase: arnC (KJY40_15495).
6. Undecaprenyl phosphate alpha-L-Ara4FN => Undecaprenyl phosphate alpha-L-Ara4N. Undecaprenyl phosphate alpha-L-Ara4FN + H2O <=> Undecaprenyl phosphate alpha-L-Ara4N + Formate (R07662, EC 3.5.1.-). Catalysed by undecaprenyl phosphate-alpha-L-ara4FN deformylase: KJY40_15505.

## CMP-KDO biosynthesis, ribulose-5P => CMP-KDO (module M00063, complete in this genome)
1. D-Ribulose 5-phosphate <=> D-Arabinose 5-phosphate. D-Arabinose 5-phosphate <=> D-Ribulose 5-phosphate (R01530, EC 5.3.1.13). Catalysed by arabinose-5-phosphate isomerase: KJY40_05460.
2. D-Arabinose 5-phosphate => 3-Deoxy-D-manno-octulosonate 8-phosphate. 3-Deoxy-D-manno-octulosonate 8-phosphate + Orthophosphate <=> Phosphoenolpyruvate + D-Arabinose 5-phosphate + H2O (R03254, EC 2.5.1.55). Catalysed by 2-dehydro-3-deoxyphosphooctonate aldolase (KDO 8-P synthase): kdsA (KJY40_06780).
3. 3-Deoxy-D-manno-octulosonate 8-phosphate => 3-Deoxy-D-manno-octulosonate. 3-Deoxy-D-manno-octulosonate 8-phosphate + H2O <=> 3-Deoxy-D-manno-octulosonate + Orthophosphate (R03350, EC 3.1.3.45). Catalysed by 3-deoxy-D-manno-octulosonate 8-phosphate phosphatase (KDO 8-P phosphatase): KJY40_05455.
4. 3-Deoxy-D-manno-octulosonate => CMP-3-deoxy-D-manno-octulosonate. CTP + 3-Deoxy-D-manno-octulosonate <=> Diphosphate + CMP-3-deoxy-D-manno-octulosonate (R03351, EC 2.7.7.38). Catalysed by 3-deoxy-manno-octulosonate cytidylyltransferase (CMP-KDO synthetase): kdsB (KJY40_21785).

## dTDP-L-Rha biosynthesis, Glc-1P => dTDP-L-Rha (module M00793, complete in this genome)
1. D-Glucose 1-phosphate => dTDP-glucose. dTTP + D-Glucose 1-phosphate <=> Diphosphate + dTDP-glucose (R02328, EC 2.7.7.24). Catalysed by glucose-1-phosphate thymidylyltransferase: rfbA (KJY40_04620), rfbA (KJY40_20985).
2. dTDP-glucose => dTDP-4-oxo-6-deoxy-D-glucose. dTDP-glucose <=> dTDP-4-oxo-6-deoxy-D-glucose + H2O (R06513, EC 4.2.1.46). Catalysed by dTDP-glucose 4,6-dehydratase: rfbB (KJY40_04615), rfbB (KJY40_20995).
3. dTDP-4-oxo-6-deoxy-D-glucose <=> dTDP-4-dehydro-beta-L-rhamnose (R06514, EC 5.1.3.13). Catalysed by dTDP-4-dehydrorhamnose 3,5-epimerase: rfbC (KJY40_02420), rfbC (KJY40_08915).
4. dTDP-4-dehydro-beta-L-rhamnose => dTDP-L-rhamnose. dTDP-L-rhamnose + NADP+ <=> dTDP-4-dehydro-beta-L-rhamnose + NADPH + H+ (R02777, EC 1.1.1.133). Catalysed by dTDP-4-dehydrorhamnose reductase: rfbD (KJY40_20990), KJY40_26965.

## UDP-QuiNAc biosynthesis, UDP-GlcNAc => UDP-QuiNAc (module M01009, complete in this genome)
1. UDP-N-acetyl-alpha-D-glucosamine => UDP-2-acetamido-4-dehydro-2,6-dideoxyglucose. UDP-N-acetyl-alpha-D-glucosamine <=> UDP-2-acetamido-4-dehydro-2,6-dideoxyglucose + H2O (R10266, EC 4.2.1.135). Catalysed by UDP-N-acetylglucosamine 4,6-dehydratase: KJY40_20915.
2. UDP-2-acetamido-4-dehydro-2,6-dideoxyglucose => UDP-2-acetamido-2,6-dideoxy-alpha-D-glucose. UDP-2-acetamido-4-dehydro-2,6-dideoxyglucose + NADPH + H+ <=> UDP-2-acetamido-2,6-dideoxy-alpha-D-glucose + NADP+ (R12556, EC 1.1.1.426). Catalysed by UDP-N-acetyl-alpha-D-quinovosamine dehydrogenase: KJY40_20975. Alternatively: UDP-2-acetamido-4-dehydro-2,6-dideoxyglucose + NADH + H+ <=> UDP-2-acetamido-2,6-dideoxy-alpha-D-glucose + NAD+ (R12760, EC 1.1.1.426). Catalysed by UDP-N-acetyl-alpha-D-quinovosamine dehydrogenase: KJY40_20975.

## GDP-D-Rha biosynthesis, GDP-Man => GDP-D-Rha (module M01018, complete in this genome)
1. GDP-mannose => GDP-4-dehydro-6-deoxy-D-mannose. GDP-mannose <=> GDP-4-dehydro-6-deoxy-D-mannose + H2O (R00888, EC 4.2.1.47). Catalysed by GDPmannose 4,6-dehydratase: gmd (KJY40_00815).
2. GDP-4-dehydro-6-deoxy-D-mannose => GDP-6-deoxy-D-mannose. GDP-6-deoxy-D-mannose + NAD+ <=> GDP-4-dehydro-6-deoxy-D-mannose + NADH + H+ (R03397, EC 1.1.1.281). Catalysed by GDP-4-dehydro-6-deoxy-D-mannose reductase: KJY40_00810. Alternatively: GDP-6-deoxy-D-mannose + NADP+ <=> GDP-4-dehydro-6-deoxy-D-mannose + NADPH + H+ (R03399, EC 1.1.1.281). Catalysed by GDP-4-dehydro-6-deoxy-D-mannose reductase: KJY40_00810.

## ADP-LDmanHep biosynthesis, sedoheptulose-7P => ADP-LDmanHep (module M00064, partly present)
1. Sedoheptulose 7-phosphate <=> D-glycero-beta-D-manno-Heptose 7-phosphate (R05645, EC 5.3.1.28). Catalysed by D-sedoheptulose 7-phosphate isomerase: KJY40_25100.
2. D-glycero-beta-D-manno-Heptose 7-phosphate => D-glycero-beta-D-manno-Heptose 1,7-bisphosphate. ATP + D-glycero-beta-D-manno-Heptose 7-phosphate <=> ADP + D-glycero-beta-D-manno-Heptose 1,7-bisphosphate (R05646, EC 2.7.1.167). Catalysed by D-beta-D-heptose 7-phosphate kinase / D-beta-D-heptose 1-phosphate adenosyltransferase: hldE (KJY40_03425).
3. D-glycero-beta-D-manno-Heptose 1,7-bisphosphate => D-glycero-beta-D-manno-Heptose 1-phosphate. D-glycero-beta-D-manno-Heptose 1,7-bisphosphate + H2O <=> D-glycero-beta-D-manno-Heptose 1-phosphate + Orthophosphate (R05647, EC 3.1.3.82). Catalysed by D-glycero-D-manno-heptose 1,7-bisphosphate phosphatase: gmhB (KJY40_01005).
4. D-glycero-beta-D-manno-Heptose 1-phosphate => ADP-D-glycero-beta-D-manno-heptose. ATP + D-glycero-beta-D-manno-Heptose 1-phosphate <=> Diphosphate + ADP-D-glycero-beta-D-manno-heptose (R05644, EC 2.7.7.70). Catalysed by D-beta-D-heptose 7-phosphate kinase / D-beta-D-heptose 1-phosphate adenosyltransferase: hldE.
5. ADP-D-glycero-beta-D-manno-heptose => ADP-L-glycero-beta-D-manno-heptose. Reaction R05176. No gene is listed for this step.

## CDP-Abe biosynthesis, Glc-1P => CDP-Abe (module M01030, partly present)
1. D-Glucose 1-phosphate <=> CDP-glucose. CTP + D-Glucose 1-phosphate <=> Diphosphate + CDP-glucose (R00956, EC 2.7.7.33). Catalysed by glucose-1-phosphate cytidylyltransferase: rfbF (KJY40_08905).
2. CDP-glucose => CDP-4-dehydro-6-deoxy-D-glucose. CDP-glucose <=> CDP-4-dehydro-6-deoxy-D-glucose + H2O (R02426, EC 4.2.1.45). Catalysed by CDP-glucose 4,6-dehydratase: rfbG (KJY40_08910).
3. CDP-4-dehydro-6-deoxy-D-glucose => CDP-4-dehydro-3,6-dideoxy-D-glucose. CDP-4-dehydro-3,6-dideoxy-D-glucose + NAD+ + H2O <=> CDP-4-dehydro-6-deoxy-D-glucose + NADH + H+ (R03391, EC 1.17.1.1). Catalysed by CDP-4-dehydro-6-deoxyglucose reductase, E3: KJY40_29170. Alternatively: CDP-4-dehydro-3,6-dideoxy-D-glucose + NADP+ + H2O <=> CDP-4-dehydro-6-deoxy-D-glucose + NADPH + H+ (R03392, EC 1.17.1.1). Catalysed by CDP-4-dehydro-6-deoxyglucose reductase, E3: KJY40_29170.
4. CDP-4-dehydro-3,6-dideoxy-D-glucose => CDP-abequose. Reaction R08711. No gene is listed for this step.

## GDP-DDmanHep biosynthesis, sedoheptulose-7P => GDP-DDmanHep (module M01028, partly present)
1. Sedoheptulose 7-phosphate <=> D-glycero-alpha-D-manno-Heptose 7-phosphate (R09769, EC 5.3.1.28). Catalysed by D-sedoheptulose 7-phosphate isomerase: KJY40_25100.
2. D-glycero-alpha-D-manno-Heptose 7-phosphate => D-glycero-alpha-D-manno-Heptose 1,7-bisphosphate. Reaction R09770. No gene is listed for this step.
3. D-glycero-alpha-D-manno-Heptose 1,7-bisphosphate => D-glycero-alpha-D-manno-Heptose 1-phosphate. D-glycero-alpha-D-manno-Heptose 1,7-bisphosphate + H2O <=> D-glycero-alpha-D-manno-Heptose 1-phosphate + Orthophosphate (R09771, EC 3.1.3.83). Catalysed by D-glycero-D-manno-heptose 1,7-bisphosphate phosphatase: gmhB.
4. D-glycero-alpha-D-manno-Heptose 1-phosphate => GDP-D-glycero-alpha-D-manno-heptose. Reaction R09772. No gene is listed for this step.

## Further reactions
- UDP-N-acetyl-alpha-D-glucosamine => UDP-2-acetamido-2,6-dideoxy-beta-L-arabino-hexos-4-ulose. UDP-N-acetyl-alpha-D-glucosamine <=> UDP-2-acetamido-2,6-dideoxy-beta-L-arabino-hexos-4-ulose + H2O (R09697, EC 4.2.1.115). Catalysed by UDP-N-acetylglucosamine 4,6-dehydratase: pseB (KJY40_08945).
- Pseudaminic acid => CMP-pseudaminic acid. Pseudaminic acid + CTP <=> CMP-pseudaminic acid + Diphosphate (R09843, EC 2.7.7.81). Catalysed by pseudaminic acid cytidylyltransferase: pseF (KJY40_08960).
- UDP-N-acetyl-alpha-D-glucosamine <=> UDP-N-acetyl-D-mannosamine (R00420, EC 5.1.3.14). Catalysed by UDP-N-acetylglucosamine 2-epimerase (non-hydrolysing): wecB (KJY40_16170).
- D-Mannose 1-phosphate <=> GDP-mannose. GTP + D-Mannose 1-phosphate <=> Diphosphate + GDP-mannose (R00885, EC 2.7.7.13). Catalysed by mannose-1-phosphate guanylyltransferase / mannose-6-phosphate isomerase: KJY40_00820, KJY40_05880.
- D-Glucose 1-phosphate <=> UDP-glucose. UTP + D-Glucose 1-phosphate <=> Diphosphate + UDP-glucose (R00289, EC 2.7.7.9). Catalysed by UTP--glucose-1-phosphate uridylyltransferase: galU (KJY40_15910), galU (KJY40_19765).
- N-Acetyl-alpha-D-glucosamine 1-phosphate => UDP-N-acetyl-alpha-D-glucosamine. UTP + N-Acetyl-alpha-D-glucosamine 1-phosphate <=> Diphosphate + UDP-N-acetyl-alpha-D-glucosamine (R00416, EC 2.7.7.23). Catalysed by bifunctional UDP-N-acetylglucosamine pyrophosphorylase / glucosamine-1-phosphate N-acetyltransferase: glmU (KJY40_00875), KJY40_21960.

## Modules complete in this genome
- CMP-KDO biosynthesis, ribulose-5P => CMP-KDO (M00063)
- Und-P-alpha-L-Ara4N biosynthesis, UDP-Glc => UDP-L-Ara4FN => Und-P-alpha-L-Ara4N (M00761)
- dTDP-L-Rha biosynthesis, Glc-1P => dTDP-L-Rha (M00793)
- UDP-QuiNAc biosynthesis, UDP-GlcNAc => UDP-QuiNAc (M01009)
- GDP-D-Rha biosynthesis, GDP-Man => GDP-D-Rha (M01018)
